Organism: Corchorus capsularis
Source: CcapsularisCyc enzyme list, placed on PMN pathways by enzyme name (computationally predicted pathway/genome database)

Reactions in order:
1. hν [cytosol] + 2 plastoquinone + 4 H+ [out] + 2 H2O [in] => 2 plastoquinol + 4 H+ [in] + dioxygen [in] (EC 1.10.3.9)
   enzyme: photosystem II, encoded by CCACVL1_09694, CCACVL1_20700, CCACVL1_00204, CCACVL1_00448, CCACVL1_01139, CCACVL1_12911, CCACVL1_03349, CCACVL1_01352, CCACVL1_00860, CCACVL1_00981, CCACVL1_29120, CCACVL1_02844, CCACVL1_23573, CCACVL1_28242, CCACVL1_30354, CCACVL1_29257, CCACVL1_00747, CCACVL1_03030, CCACVL1_20856, CCACVL1_00752, CCACVL1_01239, CCACVL1_30353
2. a plastoquinol + 2 oxidized plastocyanin [in] + 2 H+ [out] => a plastoquinone + 4 H+ [in] + 2 reduced plastocyanin [in] (EC 7.1.1.6)
   enzyme: plastoquinol-plastocyanin reductase, encoded by CCACVL1_06056
3. hν [cytosol] + a reduced plastocyanin [in] + an oxidized ferredoxin [iron-sulfur] cluster [out] => an oxidized plastocyanin [in] + a reduced ferredoxin [iron-sulfur] cluster [out] (EC 1.97.1.12)
   enzyme: photosystem I, encoded by CCACVL1_01529, CCACVL1_25930, CCACVL1_03080, CCACVL1_11139, CCACVL1_18890, CCACVL1_16356
4. NADP+ [out] + H+ [out] + 2 reduced ferredoxin [iron-sulfur] cluster [out] <=> 2 oxidized ferredoxin [iron-sulfur] cluster [out] + NADPH [out] (EC 1.18.1.2)
   enzyme: ferredoxin-NADP+ reductase, encoded by CCACVL1_09070, CCACVL1_11480, CCACVL1_26024
5. glycerone phosphate + D-glyceraldehyde 3-phosphate <=> β-D-fructofuranose 1,6-bisphosphate (EC 4.1.2.13)
   enzyme: fructose-bisphosphate aldolase, encoded by CCACVL1_11171, CCACVL1_26076, CCACVL1_24825, CCACVL1_12083, CCACVL1_16763
   follows step 13
6. β-D-fructofuranose 1,6-bisphosphate + H2O => β-D-fructofuranose 6-phosphate + phosphate (EC 3.1.3.11; location: periplasm (sensu Gram-negative Bacteria), cytosol)
   enzyme: fructose-1,6-bisphosphatase, encoded by CCACVL1_18386, CCACVL1_10316, CCACVL1_13267, CCACVL1_21102, CCACVL1_21103
7. β-D-fructofuranose 6-phosphate + D-glyceraldehyde 3-phosphate <=> D-erythrose 4-phosphate + D-xylulose 5-phosphate (EC 2.2.1.1)
   enzyme: transketolase, encoded by CCACVL1_14293
8. D-xylulose 5-phosphate <=> D-ribulose 5-phosphate (EC 5.1.3.1)
   enzyme: ribulose-phosphate 3-epimerase, encoded by CCACVL1_10270, CCACVL1_04011
   follows step 16
9. D-ribulose 5-phosphate + ATP => H+ + D-ribulose-1,5-bisphosphate + ADP (EC 2.7.1.19)
   enzyme: phosphoribulokinase, encoded by CCACVL1_08747
   follows step 17
10. D-ribulose-1,5-bisphosphate + CO2 + H2O => 2 3-phospho-D-glycerate + 2 H+ (EC 4.1.1.39)
   enzyme: ribulose bisphosphate carboxylase, encoded by CCACVL1_03310, CCACVL1_00671, CCACVL1_00982, CCACVL1_18078, CCACVL1_00555, CCACVL1_01267, CCACVL1_13125, CCACVL1_13126, CCACVL1_13127, CCACVL1_12486, CCACVL1_00945, CCACVL1_00848, CCACVL1_03269, CCACVL1_00893, CCACVL1_00617, CCACVL1_00205, CCACVL1_01299, CCACVL1_00959, CCACVL1_00666
11. 3-phospho-D-glycerate + ATP <=> 3-phospho-D-glyceroyl phosphate + ADP (EC 2.7.2.3)
   enzyme: phosphoglycerate kinase, encoded by CCACVL1_10614, CCACVL1_10615, CCACVL1_17784
12. 3-phospho-D-glyceroyl phosphate + NADPH + H+ => D-glyceraldehyde 3-phosphate + phosphate + NADP+ (EC 1.2.1.13)
   enzyme: glyceraldehyde-3-phosphate dehydrogenase, encoded by CCACVL1_24177, CCACVL1_04205, CCACVL1_14342, CCACVL1_17214, CCACVL1_02698, CCACVL1_08702, CCACVL1_03392
13. D-glyceraldehyde 3-phosphate <=> glycerone phosphate (EC 5.3.1.1)
   enzyme: triose-phosphate isomerase, encoded by CCACVL1_16709, CCACVL1_16710, CCACVL1_25175, CCACVL1_20324
14. D-sedoheptulose 1,7-bisphosphate <=> glycerone phosphate + D-erythrose 4-phosphate (EC 4.1.2.13)
   no enzyme is linked to this step in the database
15. H2O + D-sedoheptulose 1,7-bisphosphate => D-sedoheptulose 7-phosphate + phosphate (EC 3.1.3.37)
   enzyme: sedoheptulose bisphosphatase, encoded by CCACVL1_06983
16. D-sedoheptulose 7-phosphate + D-glyceraldehyde 3-phosphate <=> D-ribose 5-phosphate + D-xylulose 5-phosphate (EC 2.2.1.1)
   enzyme: transketolase, encoded by CCACVL1_14293
17. D-ribose 5-phosphate <=> D-ribulose 5-phosphate (EC 5.3.1.6)
   enzyme: ribose-5-phosphate isomerase, encoded by CCACVL1_01587, CCACVL1_27270, CCACVL1_22929, CCACVL1_11511, CCACVL1_24058

Genes (81): CCACVL1_09694, CCACVL1_20700, CCACVL1_00204, CCACVL1_00448, CCACVL1_01139, CCACVL1_12911, CCACVL1_03349, CCACVL1_01352, CCACVL1_00860, CCACVL1_00981, CCACVL1_29120, CCACVL1_02844, CCACVL1_23573, CCACVL1_28242, CCACVL1_30354, CCACVL1_29257, CCACVL1_00747, CCACVL1_03030, CCACVL1_20856, CCACVL1_00752, CCACVL1_01239, CCACVL1_30353, CCACVL1_06056, CCACVL1_01529, CCACVL1_25930, CCACVL1_03080, CCACVL1_11139, CCACVL1_18890, CCACVL1_16356, CCACVL1_09070, CCACVL1_11480, CCACVL1_26024, CCACVL1_11171, CCACVL1_26076, CCACVL1_24825, CCACVL1_12083, CCACVL1_16763, CCACVL1_18386, CCACVL1_10316, CCACVL1_13267, CCACVL1_21102, CCACVL1_21103, CCACVL1_14293, CCACVL1_10270, CCACVL1_04011, CCACVL1_08747, CCACVL1_03310, CCACVL1_00671, CCACVL1_00982, RBCS, CCACVL1_00555, CCACVL1_01267, CCACVL1_00945, CCACVL1_00848, CCACVL1_03269, CCACVL1_00893, CCACVL1_00617, CCACVL1_00205, CCACVL1_01299, CCACVL1_00959, CCACVL1_00666, CCACVL1_10614, CCACVL1_10615, CCACVL1_17784, CCACVL1_24177, CCACVL1_04205, CCACVL1_14342, CCACVL1_17214, CCACVL1_02698, CCACVL1_08702, CCACVL1_03392, CCACVL1_16709, CCACVL1_16710, CCACVL1_25175, CCACVL1_20324, CCACVL1_06983, CCACVL1_01587, CCACVL1_27270, CCACVL1_22929, CCACVL1_11511, CCACVL1_24058

The pathway described above is: oxygenic photosynthesis

Identifier: PHOTOALL-PWY
Synonyms: C3 photosynthesis
Pathway class: Photosynthesis
Sub-pathways: Calvin-Benson-Bassham cycle; photosynthesis light reactions
Linked pathways: CO2 -> CO2 input
Expected taxonomic range: Glaucocystophyceae; Haptophyceae; Rhizaria; stramenopiles; Cryptophyta; Euglenozoa; Rhodophyta; Cyanobacteriota; Viridiplantae

Summary (from the reference record of this pathway):
Photosynthesis is a process in which energy from sunlight is harvested and used to fix CO2 into carbohydrates. Photosynthesis occurrs in bacteria, algae, phytoplankton and higher plants. During photosynthesis the solar energy is trapped by light-harvesting complexes, and used to split a donor molecule, generating high potential electrons that are channeled to NADP+, forming NADPH, which can be used to reduce CO2.

In oxygenic photosynthesis the donor molecule is water, resulting in the release of molecular dioxygen. Some bacteria perform anoxygenic photosynthesis, in which different donor molecules are used for production of high potential electrons. An example are phototrophic sufur bacteria, which use sulfide, releasing molecular sulfur as a by-product.

Photosynthesis is divided into two general subprocesses: the "light reactions" and the "dark reactions". The light reactions comprise the trapping of sunlight, the production of NADPH and ATP, and the release of molecular dioxygen (see photosynthesis light reactions).

The dark reactions, better known as the Calvin-Benson-Bassham cycle, comprise of the use of NADPH and ATP to fix CO2 and produce carbohydrates.
